Selenocysteinyl-tRNA(Sec) biosynthesis in Sphingomonas oligophenolica

Class: Aminoacyl-tRNA biosynthesis. Proteins placed by automatic annotation (unreviewed entries).

Sub-pathway: L-seryl-tRNA(Sec) from L-serine and tRNA(Sec)
Step 1 of 1: serine--tRNA ligase (EC 6.1.1.11). Genes: serS (EAH84_03205, A0A502CNC8)
  tRNA(Ser) + L-serine + ATP = L-seryl-tRNA(Ser) + AMP + diphosphate + H(+) [RHEA:12292]
  tRNA(Sec) + L-serine + ATP = L-seryl-tRNA(Sec) + AMP + diphosphate + H(+) [RHEA:42580]
